Organism: Petunia axillaris
Source: MapMan bin assignment (PLAZA 5.0)

Genes assigned to this bin (2):
- Peaxi162Scf00183g00923
- Peaxi162Scf00295g00058

MapMan bin: Multi-process regulation > phosphatidylinositol and inositol phosphate system > biosynthesis > myo-inositol-1-phosphate synthase (MIPS)
Identifier: 27.5.1.3
Parent bin: Multi-process regulation > phosphatidylinositol and inositol phosphate system > biosynthesis
